One subsystem of KBase model GCF_000015005.1, a genome-scale metabolic model of Mycolicibacterium smegmatis MC2 155: 10 reactions and 15 genes.
The model file names no subsystems; reactions are grouped by the subsystem or pathway that their identifiers have in BiGG, VMH, KEGG or MetaCyc, so a group may be only a fragment of its pathway.

1. N-Acetyl-D-glucosamine-6-phosphate amidohydrolase, EC 3.5.1.25
   H2O + N-Acetyl-D-glucosamine 6-phosphate ⇌ Acetate + D-Glucosamine phosphate  (cytosol)
   Genes: MSMEG_2119

2. D-glucosamine-6-phosphate aminohydrolase (ketol isomerizing), EC 3.5.99.6
   H2O + D-Glucosamine phosphate → NH3 + D-fructose-6-phosphate  (cytosol)
   Genes: MSMEG_0501 and MSMEG_2118

3. D-Glucosamine 1-phosphate 1,6-phosphomutase, EC 5.4.2.10
   D-Glucosamine1-phosphate ⇌ D-Glucosamine phosphate  (cytosol)
   Genes: MSMEG_1559

4. UDP-N-acetylmuramate:NADP+ oxidoreductase, EC 1.1.1.158, 1.3.1.98
   NADP + UDP-MurNAc ⇌ NADPH + H+ + UDP-N-acetylglucosamine enolpyruvate  (cytosol)
   Genes: MSMEG_0928

5. Phosphoenolpyruvate:UDP-N-acetyl-D-glucosamine 1-carboxyvinyl-transferase, EC 2.5.1.7
   UDP-N-acetylglucosamine + Phosphoenolpyruvate ⇌ Phosphate + UDP-N-acetylglucosamine enolpyruvate  (cytosol)
   Genes: MSMEG_4932

6. chitobiose N-acetylglucosaminohydrolase, EC 3.2.1.52
   H2O + Chitobiose → 2 N-Acetyl-D-glucosamine  (cytosol)
   Genes: MSMEG_0361

7. Acetyl-CoA:D-glucosamine-1-phosphate N-acetyltransferase, EC 2.3.1.157
   Acetyl-CoA + D-Glucosamine1-phosphate → CoA + H+ + N-Acetyl-D-glucosamine1-phosphate  (cytosol)
   Genes: MSMEG_5426

8. UTP:N-acetyl-alpha-D-glucosamine-1-phosphate uridylyltransferase, EC 2.7.7.23
   UTP + N-Acetyl-D-glucosamine1-phosphate ⇌ PPi + UDP-N-acetylglucosamine  (cytosol)
   Genes: MSMEG_5426

9. UDP-N-acetyl-D-glucosamine 4-epimerase, EC 5.1.3.2, 5.1.3.7
   UDP-N-acetylglucosamine ⇌ UDP-N-acetyl-D-galactosamine  (cytosol)
   Genes: MSMEG_5976 and MSMEG_5985 and MSMEG_5233 and MSMEG_5956 and MSMEG_0991 and MSMEG_6142 and MSMEG_6843

10. UDP-N-acetyl-D-glucosamine 2-epimerase, EC 5.1.3.14
   UDP-N-acetylglucosamine → UDP-N-acetyl-D-mannosamine  (cytosol)

Genes: MSMEG_5976, MSMEG_5985, MSMEG_5233, MSMEG_5956, MSMEG_0991, MSMEG_6142, MSMEG_6843, MSMEG_2119, MSMEG_0501, MSMEG_2118, MSMEG_0928, MSMEG_4932, MSMEG_0361, MSMEG_5426, MSMEG_1559

Subsystem: Amino sugar and nucleotide sugar metabolism